Polypeptide chain elongation in Carnobacterium viridans

Class: Protein biosynthesis. Proteins placed by automatic annotation (unreviewed entries).

Other members. Genes: efp (SAMN04487752_2478, A0A1H1BA88)
